Cholesterol biosynthesis in Fulmarus glacialis

Class: Steroid biosynthesis. Proteins placed by automatic annotation (unreviewed entries).

Member: Delta(14)-sterol reductase (EC 1.3.1.70). Genes: N327_05471 (A0A093IU73)
  4,4-dimethyl-8,14-cholestadien-3beta-ol + NADPH + H(+) = 4,4-dimethyl-5alpha-cholest-8-en-3beta-ol + NADP(+) [RHEA:46812]
  5alpha-cholest-8,14-dien-3beta-ol + NADPH + H(+) = 5alpha-cholest-8-en-3beta-ol + NADP(+) [RHEA:46456]
  4,4-dimethyl-5alpha-cholesta-8,24-dien-3beta-ol + NADP(+) = 4,4-dimethyl-5alpha-cholesta-8,14,24-trien-3beta-ol + NADPH + H(+) [RHEA:18561]
